Protoheme biosynthesis in Flagellimonas maritima

Class: Porphyrin-containing compound metabolism. Proteins placed by automatic annotation (unreviewed entries).

Sub-pathway: protoheme from protoporphyrin-IX
Step 1 of 1: protoporphyrin ferrochelatase (EC 4.98.1.1); coproporphyrin ferrochelatase (EC 4.99.1.9). Genes: hemH (HME9304_01671, A0A2Z4LTI1)
  heme b + 2 H(+) = protoporphyrin IX + Fe(2+) [RHEA:22584]
  Fe-coproporphyrin III + 2 H(+) = coproporphyrin III + Fe(2+) [RHEA:49572]
